4-amino-2-methyl-5-diphosphomethylpyrimidine biosynthesis

Organism: Rosa chinensis
Source: RchinensisCyc enzyme list, placed on PMN pathways by enzyme name (computationally predicted pathway/genome database)

Identifier: PWY-6890
Synonyms: HMP-PP biosynthesis
Pathway class: 4-amino-2-methyl-5-diphosphomethylpyrimidine biosynthesis
Part of: superpathway of thiamine diphosphate biosynthesis III (eukaryotes)
Linked pathways: 5-amino-1-(5-phospho-β-D-ribosyl)imidazole -> 5-Aminoimidazole Ribonucleotide Biosynthesis; 4-amino-2-methyl-5-(diphosphooxymethyl)pyrimidine -> thiamine diphosphate biosynthesis I (E. coli); 5-amino-1-(5-phospho-β-D-ribosyl)imidazole -> 5-aminoimidazole ribonucleotide biosynthesis I -> 5-aminoimidazole ribonucleotide biosynthesis II; 4-amino-2-methyl-5-(diphosphooxymethyl)pyrimidine -> thiamine diphosphate biosynthesis I (E. coli)
Evidence in the reference record: experimental

Summary (from the reference record of this pathway):
General Background Thiamin diphosphate, also known as vitamin B1, is known to play a fundamental role in energy metabolism. It is an essential cofactor for a variety of enzymes such as transketolase, pyruvate dehydrogenase, pyruvate decarboxylase, and α-ketoglutarate dehydrogenase [PMID 15326535]. Its discovery followed from the original early research on the anti-beriberi factor found in rice bran. Beriberi, a neurological disease, was particularly prevalent in Asia, where the refining of rice resulted in the removal of the thiamin-containing husk. Thiamin is synthesized de novo by microorganisms, plants and some lower eukaryotes (e.g. Plasmodium), but not by higher eukaryotes, which must obtain it through their diet. Thiamin biosynthesis is composed of the separate formation of the pyrimidine and thiazole moieties, which are subsequently coupled to form thiamine phosphate (see for example thiamine diphosphate biosynthesis II (Bacillus)). About This Pathway This pathway describes the synthesis of the pyrimidine moiety of thiamin. Starting with 5-amino-1-(5-phospho-β-D-ribosyl)imidazole, an intermdiate in purine biosynthesis, two enzymatic steps, catalyzed by ThiC and ThiD, produce 4-amino-2-methyl-5-(diphosphomethyl)pyrimidine. The first reaction is one of the most complicated rearrangement reactions known. The ThiC enzyme belongs to the radical SAM family, all members of which utilize S-adenosyl-L-methionine (SAM) to generate an 5'-deoxyadenosyl radical that in turn serves as an oxidant for a wide variety of enzymatic reactions [PMID 18953358]. The first stage of catalysis is the reduction of SAM to produce L-methionine and a 5-deoxyadenosyl radical, which is generated at the active site. The radical reacts directly with the substrate to catalyze a complex rearrangement reaction that includes two iterative hydrogen atom abstractions (which necessitates the regeneration of the radical following the first abstraction). C1' and C3' of the substrate, which are not inorporated into the product, are converted to formate and carbon monoxide, respectively [PMID 20886485]. The second enzyme, ThiD, is a simple kinase. It is a bifunctional enzyme, and can also phosphorylate 4-amino-2-methyl-5-pyrimidinemethanol, as a part of a thiamin salvage pathway (see thiamine salvage II) [PMID 14973012].

Reactions in order:
1. S-adenosyl-L-methionine + 5-amino-1-(5-phospho-β-D-ribosyl)imidazole => 4-amino-2-methyl-5-(phosphooxymethyl)pyrimidine + 5'-deoxyadenosine + L-methionine + formate + carbon monoxide + 3 H+ (EC 4.1.99.17; PYRIMSYN1-RXN)
   enzyme: phosphomethylpyrimidine synthase, encoded by RcHm_v2.0_Chr5g0068641, RcHm_v2.0_Chr5g0068681, RcHm_v2.0_Chr5g0068691
2. 4-amino-2-methyl-5-(phosphooxymethyl)pyrimidine + ATP => 4-amino-2-methyl-5-(diphosphooxymethyl)pyrimidine + ADP (EC 2.7.4.7; PYRIMSYN3-RXN)
   enzyme: phosphomethylpyrimidine kinase, encoded by RcHm_v2.0_Chr7g0221201

Genes (4): RcHm_v2.0_Chr5g0068641, RcHm_v2.0_Chr5g0068681, RcHm_v2.0_Chr5g0068691, RcHm_v2.0_Chr7g0221201
